AMP biosynthesis via de novo pathway in Komagataeibacter xylinus

Class: Purine metabolism. Proteins placed by automatic annotation (unreviewed entries).

Sub-pathway: AMP from IMP
Step 1 of 2: adenylosuccinate synthase (EC 6.3.4.4). Genes: purA (CFR75_02265, A0A318PLJ7)
  IMP + L-aspartate + GTP = N(6)-(1,2-dicarboxyethyl)-AMP + GDP + phosphate + 2 H(+) [RHEA:15753]
Step 2 of 2: adenylosuccinate lyase (EC 4.3.2.2). Genes: CFR75_09125 (A0A318PTB3)
  (2S)-2-[5-amino-1-(5-phospho-beta-D-ribosyl)imidazole-4-carboxamido]succinate = 5-amino-1-(5-phospho-beta-D-ribosyl)imidazole-4-carboxamide + fumarate [RHEA:23920]
  N(6)-(1,2-dicarboxyethyl)-AMP = fumarate + AMP [RHEA:16853]
